Lelliottia_amnigena_S28_bc28_testmultiplegenomes (TheMEMOLab/SalmonMicrobialGenomeAtlas_SMGA): Propanoate metabolism
Organism: Lelliottia amnigena
6 reactions and 13 genes.

1. Acetoacetyl Coenzyme A:Acetate Coa-Transferase (AACOAT), EC 6.2.1.16
   Acetoacetate + ATP + Coenzyme A => Acetoacetyl-CoA + AMP + Diphosphate  (cytosol)
   Genes: Lelliottia_amnigena_S28_bc28__testmultiplegenomes.RAST.CDS.4333 or Lelliottia_amnigena_S28_bc28__testmultiplegenomes.RAST.CDS.321 or Lelliottia_amnigena_S28_bc28__testmultiplegenomes.RAST.CDS.320

2. Acylyl-CoA reductase (ACOAR)
   proton + Nicotinamide adenine dinucleotide phosphate - reduced + acryloyl-CoA(4-) <=> Nicotinamide adenine dinucleotide phosphate + Propanoyl-CoA  (cytosol)
   Genes: Lelliottia_amnigena_S28_bc28__testmultiplegenomes.RAST.CDS.2825

3. Phosphate acetyltransferase (PTA2), EC 2.3.1.222, 2.3.1.8
   hydrogenphosphate + Propanoyl-CoA => Coenzyme A + Propanoyl phosphate  (cytosol)
   Genes: Lelliottia_amnigena_S28_bc28__testmultiplegenomes.RAST.CDS.3770

4. Propionate kinase (PPAKr), EC 2.7.2.15
   ADP + Propanoyl phosphate <=> ATP + Propionate  (cytosol)
   Genes: Lelliottia_amnigena_S28_bc28__testmultiplegenomes.RAST.CDS.2967

5. 2-Methylisocitrate Dehydratase (MICITDr), EC 4.2.1.99
   (Z)-but-2-ene-1,2,3-tricarboxylate + Water <=> (2S,3R)-3-hydroxybutane-1,2,3-tricarboxylate  (cytosol)
   Genes: Lelliottia_amnigena_S28_bc28__testmultiplegenomes.RAST.CDS.4523 or Lelliottia_amnigena_S28_bc28__testmultiplegenomes.RAST.CDS.1540

6. 2-Oxobutanoate formate lyase (OBTFL), EC 2.3.1, 2.3.1.54
   2-Oxobutanoate + Coenzyme A => Formate + Propanoyl-CoA  (cytosol)
   Genes: (Lelliottia_amnigena_S28_bc28__testmultiplegenomes.RAST.CDS.2968 or Lelliottia_amnigena_S28_bc28__testmultiplegenomes.RAST.CDS.2969 or Lelliottia_amnigena_S28_bc28__testmultiplegenomes.RAST.CDS.909 or Lelliottia_amnigena_S28_bc28__testmultiplegenomes.RAST.CDS.821 or Lelliottia_amnigena_S28_bc28__testmultiplegenomes.RAST.CDS.822) or (Lelliottia_amnigena_S28_bc28__testmultiplegenomes.RAST.CDS.2968 or Lelliottia_amnigena_S28_bc28__testmultiplegenomes.RAST.CDS.2969)